Organism: Caldicellulosiruptor changbaiensis. Proteins placed by automatic annotation (unreviewed entries).

Sub-pathway: L-homoserine from L-aspartate
Step 1 of 3: aspartate kinase (EC 2.7.2.4). Genes: ELD05_08525 (A0A3T0D6H8), ELD05_09935 (A0A3T0D757)
  L-aspartate + ATP = 4-phospho-L-aspartate + ADP [RHEA:23776]
Step 2 of 3: aspartate-semialdehyde dehydrogenase (EC 1.2.1.11). Genes: asd (ELD05_08510, A0A3T0D753)
  L-aspartate 4-semialdehyde + phosphate + NADP(+) = 4-phospho-L-aspartate + NADPH + H(+) [RHEA:24284]
Step 3 of 3: homoserine dehydrogenase (EC 1.1.1.3). Genes: ELD05_09925 (A0A3T0D794)
  L-homoserine + NADP(+) = L-aspartate 4-semialdehyde + NADPH + H(+) [RHEA:15761]

Sub-pathway: O-acetyl-L-homoserine from L-homoserine
Step 1 of 1: homoserine O-acetyltransferase (EC 2.3.1.31). Genes: metXA (ELD05_08560, A0A3T0D763)
  L-homoserine + acetyl-CoA = O-acetyl-L-homoserine + CoA [RHEA:13701]

Not placed at a step:
Other members. Genes: ELD05_01525 (A0A3T0D3Y6)

Pathway: L-methionine biosynthesis via de novo pathway (amino-acid biosynthesis) in Caldicellulosiruptor changbaiensis.
